A KEGG organism pathway
Organism: Etheostoma spectabile (orangethroat darter) (Eukaryotes > Animals > Fishes > other Teleostei) (part 2 of 2)
Projected from a reference pathway through KEGG orthologs, so not all of it need apply to this organism.

Genes:
* 116680546: U2 spliceosomal RNA [K14277]
* 116680547: U2 spliceosomal RNA [K14277]
* 116680548: U2 spliceosomal RNA [K14277]
* 116680549: U2 spliceosomal RNA [K14277]
* 116680550: U5 spliceosomal RNA [K14279]
* 116680551: U5 spliceosomal RNA [K14279]
* 116680552: U5 spliceosomal RNA [K14279]
* 116680553: U5 spliceosomal RNA [K14279]
* 116680554: U5 spliceosomal RNA [K14279]
* 116680556: U5 spliceosomal RNA [K14279]
* 116680557: U2 spliceosomal RNA [K14277]
* 116680558: U5 spliceosomal RNA [K14279]
* 116680560: U2 spliceosomal RNA [K14277]
* 116680561: U2 spliceosomal RNA [K14277]
* 116680562: U2 spliceosomal RNA [K14277]
* 116680579: U5 spliceosomal RNA [K14279]
* 116680655: U2 spliceosomal RNA [K14277]
* 116680656: U2 spliceosomal RNA [K14277]
* 116680657: U2 spliceosomal RNA [K14277]
* 116680658: U2 spliceosomal RNA [K14277]
* 116680660: U2 spliceosomal RNA [K14277]
* 116680662: U5 spliceosomal RNA [K14279]
* 116680663: U5 spliceosomal RNA [K14279]
* 116680664: U5 spliceosomal RNA [K14279]
* 116680665: U5 spliceosomal RNA [K14279]
* 116680666: U5 spliceosomal RNA [K14279]
* 116680667: U5 spliceosomal RNA [K14279]
* 116680668: U5 spliceosomal RNA [K14279]
* 116680669: U5 spliceosomal RNA [K14279]
* 116680670: U5 spliceosomal RNA [K14279]
* 116680671: U2 spliceosomal RNA [K14277]
* 116680672: U5 spliceosomal RNA [K14279]
* 116680673: U5 spliceosomal RNA [K14279]
* 116680674: U5 spliceosomal RNA [K14279]
* 116680675: U5 spliceosomal RNA [K14279]
* 116680676: U5 spliceosomal RNA [K14279]
* 116680677: U5 spliceosomal RNA [K14279]
* 116680678: U5 spliceosomal RNA [K14279]
* 116680679: U5 spliceosomal RNA [K14279]
* 116680680: U5 spliceosomal RNA [K14279]
* 116680681: U5 spliceosomal RNA [K14279]
* 116680682: U2 spliceosomal RNA [K14277]
* 116680683: U5 spliceosomal RNA [K14279]
* 116680684: U5 spliceosomal RNA [K14279]
* 116680685: U5 spliceosomal RNA [K14279]
* 116680686: U5 spliceosomal RNA [K14279]
* 116680687: U5 spliceosomal RNA [K14279]
* 116680688: U5 spliceosomal RNA [K14279]
* 116680689: U5 spliceosomal RNA [K14279]
* 116680690: U5 spliceosomal RNA [K14279]
* 116680691: U5 spliceosomal RNA [K14279]
* 116680692: U5 spliceosomal RNA [K14279]
* 116680693: U2 spliceosomal RNA [K14277]
* 116680694: U5 spliceosomal RNA [K14279]
* 116680696: U5 spliceosomal RNA [K14279]
* 116680697: U5 spliceosomal RNA [K14279]
* 116680698: U5 spliceosomal RNA [K14279]
* 116680699: U5 spliceosomal RNA [K14279]
* 116680700: U5 spliceosomal RNA [K14279]
* 116680701: U5 spliceosomal RNA [K14279]
* 116680702: U5 spliceosomal RNA [K14279]
* 116680703: U5 spliceosomal RNA [K14279]
* 116680704: U5 spliceosomal RNA [K14279]
* 116680705: U2 spliceosomal RNA [K14277]
* 116680706: U5 spliceosomal RNA [K14279]
* 116680707: U5 spliceosomal RNA [K14279]
* 116680708: U5 spliceosomal RNA [K14279]
* 116680709: U5 spliceosomal RNA [K14279]
* 116680710: U5 spliceosomal RNA [K14279]
* 116680712: U5 spliceosomal RNA [K14279]
* 116680713: U5 spliceosomal RNA [K14279]
* 116680714: U5 spliceosomal RNA [K14279]
* 116680715: U5 spliceosomal RNA [K14279]
* 116680716: U5 spliceosomal RNA [K14279]
* 116680717: U2 spliceosomal RNA [K14277]
* 116680722: U5 spliceosomal RNA [K14279]
* 116680723: U5 spliceosomal RNA [K14279]
* 116680724: U2 spliceosomal RNA [K14277]
* 116680725: U2 spliceosomal RNA [K14277]
* 116680726: U2 spliceosomal RNA [K14277]
* 116680728: U2 spliceosomal RNA [K14277]
* 116680729: U2 spliceosomal RNA [K14277]
* 116680730: U2 spliceosomal RNA [K14277]
* 116680731: U2 spliceosomal RNA [K14277]
* 116680732: U2 spliceosomal RNA [K14277]
* 116680733: U2 spliceosomal RNA [K14277]
* 116680734: U2 spliceosomal RNA [K14277]
* 116680735: U2 spliceosomal RNA [K14277]
* 116680736: U2 spliceosomal RNA [K14277]
* 116680737: U2 spliceosomal RNA [K14277]
* 116680738: U2 spliceosomal RNA [K14277]
* 116680739: U2 spliceosomal RNA [K14277]
* 116680740: U2 spliceosomal RNA [K14277]
* 116680741: U2 spliceosomal RNA [K14277]
* 116680742: U2 spliceosomal RNA [K14277]
* 116680744: U2 spliceosomal RNA [K14277]
* 116680745: U2 spliceosomal RNA [K14277]
* 116680746: U2 spliceosomal RNA [K14277]
* 116680747: U2 spliceosomal RNA [K14277]
* 116680748: U2 spliceosomal RNA [K14277]
* 116680749: U2 spliceosomal RNA [K14277]
* 116680750: U2 spliceosomal RNA [K14277]
* 116680751: U2 spliceosomal RNA [K14277]
* 116680752: U2 spliceosomal RNA [K14277]
* 116680753: U2 spliceosomal RNA [K14277]
* 116680754: U2 spliceosomal RNA [K14277]
* 116680755: U2 spliceosomal RNA [K14277]
* 116680756: U2 spliceosomal RNA [K14277]
* 116680757: U2 spliceosomal RNA [K14277]
* 116680758: U2 spliceosomal RNA [K14277]
* 116680761: U2 spliceosomal RNA [K14277]
* 116680762: U2 spliceosomal RNA [K14277]
* 116680763: U2 spliceosomal RNA [K14277]
* 116680764: U2 spliceosomal RNA [K14277]
* 116680765: U2 spliceosomal RNA [K14277]
* 116680766: U2 spliceosomal RNA [K14277]
* 116680767: U2 spliceosomal RNA [K14277]
* 116680768: U2 spliceosomal RNA [K14277]
* 116680770: U2 spliceosomal RNA [K14277]
* 116680899: U5 spliceosomal RNA [K14279]
* 116680905: U5 spliceosomal RNA [K14279]
* 116680920: U2 spliceosomal RNA [K14277]
* 116680921: U5 spliceosomal RNA [K14279]
* 116680922: U5 spliceosomal RNA [K14279]
* 116680923: U5 spliceosomal RNA [K14279]
* 116680924: U5 spliceosomal RNA [K14279]
* 116680926: U5 spliceosomal RNA [K14279]
* 116680927: U5 spliceosomal RNA [K14279]
* 116680929: U2 spliceosomal RNA [K14277]
* 116680930: U2 spliceosomal RNA [K14277]
* 116680932: U2 spliceosomal RNA [K14277]
* 116680993: U5 spliceosomal RNA [K14279]
* 116680995: U5 spliceosomal RNA [K14279]
* 116681085: U5 spliceosomal RNA [K14279]
* 116681158: U5 spliceosomal RNA [K14279]
* 116681183: U5 spliceosomal RNA [K14279]
* 116681206: U2 spliceosomal RNA [K14277]
* 116681207: U5 spliceosomal RNA [K14279]
* 116681208: U5 spliceosomal RNA [K14279]
* 116681209: U5 spliceosomal RNA [K14279]
* 116681210: U5 spliceosomal RNA [K14279]
* 116681212: U5 spliceosomal RNA [K14279]
* 116681213: U2 spliceosomal RNA [K14277]
* 116681233: U5 spliceosomal RNA [K14279]
* 116681234: U5 spliceosomal RNA [K14279]
* 116681280: U2 spliceosomal RNA [K14277]
* 116681324: U5 spliceosomal RNA [K14279]
* 116681395: U5 spliceosomal RNA [K14279]
* 116681396: U5 spliceosomal RNA [K14279]
* 116681404: U5 spliceosomal RNA [K14279]
* 116681434: U5 spliceosomal RNA [K14279]
* 116681448: U5 spliceosomal RNA [K14279]
* 116681454: U5 spliceosomal RNA [K14279]
* 116681471: U5 spliceosomal RNA [K14279]
* 116681491: U2 spliceosomal RNA [K14277]
* 116681492: U2 spliceosomal RNA [K14277]
* 116681493: U5 spliceosomal RNA [K14279]
* 116681530: U2 spliceosomal RNA [K14277]
* 116681531: U2 spliceosomal RNA [K14277]
* 116681532: U5 spliceosomal RNA [K14279]
* 116681562: U2 spliceosomal RNA [K14277]
* 116681563: U5 spliceosomal RNA [K14279]
* 116681564: U2 spliceosomal RNA [K14277]
* 116681565: U2 spliceosomal RNA [K14277]
* 116681566: U5 spliceosomal RNA [K14279]
* 116681568: U5 spliceosomal RNA [K14279]
* 116681577: U5 spliceosomal RNA [K14279]
* 116681596: U5 spliceosomal RNA [K14279]
* 116681597: U5 spliceosomal RNA [K14279]
* 116681610: U5 spliceosomal RNA [K14279]
* 116681621: U2 spliceosomal RNA [K14277]
* 116681627: U2 spliceosomal RNA [K14277]
* 116681628: U5 spliceosomal RNA [K14279]
* 116681629: U5 spliceosomal RNA [K14279]
* 116681630: U5 spliceosomal RNA [K14279]
* 116681631: U5 spliceosomal RNA [K14279]
* 116681632: U5 spliceosomal RNA [K14279]
* 116681633: U2 spliceosomal RNA [K14277]
* 116681634: U2 spliceosomal RNA [K14277]
* 116681635: U2 spliceosomal RNA [K14277]
* 116681636: U2 spliceosomal RNA [K14277]
* 116681644: U2 spliceosomal RNA [K14277]
* 116681645: U2 spliceosomal RNA [K14277]
* 116681646: U5 spliceosomal RNA [K14279]
* 116681647: U5 spliceosomal RNA [K14279]
* 116681648: U5 spliceosomal RNA [K14279]
* 116681649: U5 spliceosomal RNA [K14279]
* 116681650: U5 spliceosomal RNA [K14279]
* 116681651: U5 spliceosomal RNA [K14279]
* 116681652: U2 spliceosomal RNA [K14277]
* 116681653: U2 spliceosomal RNA [K14277]
* 116681654: U2 spliceosomal RNA [K14277]
* 116681655: U2 spliceosomal RNA [K14277]
* 116681954: U5 spliceosomal RNA [K14279]
* 116682010: U5 spliceosomal RNA [K14279]
* 116682424: U2 spliceosomal RNA [K14277]
* 116682426: U5 spliceosomal RNA [K14279]
* 116682427: U2 spliceosomal RNA [K14277]
* 116682429: U5 spliceosomal RNA [K14279]
* 116682430: U5 spliceosomal RNA [K14279]
* 116682435: U2 spliceosomal RNA [K14277]
* 116682436: U2 spliceosomal RNA [K14277]
* 116682439: U5 spliceosomal RNA [K14279]
* 116682440: U5 spliceosomal RNA [K14279]
* 116682491: U5 spliceosomal RNA [K14279]
* 116682502: U5 spliceosomal RNA [K14279]
* 116682508: U5 spliceosomal RNA [K14279]
* 116682523: U5 spliceosomal RNA [K14279]
* 116682577: U2 spliceosomal RNA [K14277]
* 116682580: U5 spliceosomal RNA [K14279]
* 116682581: U5 spliceosomal RNA [K14279]
* 116682664: U5 spliceosomal RNA [K14279]
* 116682694: U2 spliceosomal RNA [K14277]
* 116682695: U5 spliceosomal RNA [K14279]
* 116682702: U2 spliceosomal RNA [K14277]
* 116682703: U5 spliceosomal RNA [K14279]
* 116682706: U2 spliceosomal RNA [K14277]
* 116682707: U2 spliceosomal RNA [K14277]
* 116682708: U2 spliceosomal RNA [K14277]
* 116682710: U2 spliceosomal RNA [K14277]
* 116682712: U5 spliceosomal RNA [K14279]
* 116682719: U5 spliceosomal RNA [K14279]
* 116682755: U5 spliceosomal RNA [K14279]
* 116682774: U5 spliceosomal RNA [K14279]
* 116682818: U5 spliceosomal RNA [K14279]
* 116682819: U5 spliceosomal RNA [K14279]
* 116682865: U5 spliceosomal RNA [K14279]
* 116682988: U2 spliceosomal RNA [K14277]
* 116682990: U5 spliceosomal RNA [K14279]
* 116683004: U2 spliceosomal RNA [K14277]
* 116683006: U5 spliceosomal RNA [K14279]
* 116683028: U2 spliceosomal RNA [K14277]
* 116683036: U2 spliceosomal RNA [K14277]
* 116683038: U5 spliceosomal RNA [K14279]
* 116683039: U5 spliceosomal RNA [K14279]
* 116683040: U5 spliceosomal RNA [K14279]
* 116683042: U5 spliceosomal RNA [K14279]
* 116683043: U5 spliceosomal RNA [K14279]
* 116683044: U5 spliceosomal RNA [K14279]
* 116683045: U6 spliceosomal RNA [K14280]
* 116683046: U2 spliceosomal RNA [K14277]
* 116683055: U5 spliceosomal RNA [K14279]
* 116683056: U5 spliceosomal RNA [K14279]
* 116683057: U5 spliceosomal RNA [K14279]
* 116683223: U5 spliceosomal RNA [K14279]
* 116683376: U5 spliceosomal RNA [K14279]
* 116683381: U5 spliceosomal RNA [K14279]
* 116683407: U5 spliceosomal RNA [K14279]
* 116683440: U5 spliceosomal RNA [K14279]
* 116683444: U5 spliceosomal RNA [K14279]
* 116683537: U5 spliceosomal RNA [K14279]
* 116683587: U4 spliceosomal RNA [K14278]
* 116683588: U4 spliceosomal RNA [K14278]
* 116683589: U4 spliceosomal RNA [K14278]
* 116683590: U4 spliceosomal RNA [K14278]
* 116683591: U4 spliceosomal RNA [K14278]
* 116683592: U4 spliceosomal RNA [K14278]
* 116683593: U4 spliceosomal RNA [K14278]
* 116683594: U4 spliceosomal RNA [K14278]
* 116683595: U4 spliceosomal RNA [K14278]
* 116683596: U4 spliceosomal RNA [K14278]
* 116683597: U4 spliceosomal RNA [K14278]
* 116683598: U4 spliceosomal RNA [K14278]
* 116683599: U4 spliceosomal RNA [K14278]
* 116683600: U4 spliceosomal RNA [K14278]
* 116683601: U4 spliceosomal RNA [K14278]
* 116683603: U4 spliceosomal RNA [K14278]
* 116683604: U4 spliceosomal RNA [K14278]
* 116683605: U4 spliceosomal RNA [K14278]
* 116683606: U4 spliceosomal RNA [K14278]
* 116683607: U4 spliceosomal RNA [K14278]
* 116683610: U4 spliceosomal RNA [K14278]
* 116683611: U4 spliceosomal RNA [K14278]
* 116683612: U4 spliceosomal RNA [K14278]
* 116683613: U4 spliceosomal RNA [K14278]
* 116683614: U4 spliceosomal RNA [K14278]
* 116683615: U4 spliceosomal RNA [K14278]
* 116683616: U4 spliceosomal RNA [K14278]
* 116683617: U4 spliceosomal RNA [K14278]
* 116683618: U4 spliceosomal RNA [K14278]
* 116683619: U4 spliceosomal RNA [K14278]
* 116683620: U4 spliceosomal RNA [K14278]
* 116683621: U4 spliceosomal RNA [K14278]
* 116683622: U4 spliceosomal RNA [K14278]
* 116683623: U4 spliceosomal RNA [K14278]
* 116683624: U4 spliceosomal RNA [K14278]
* 116683625: U4 spliceosomal RNA [K14278]
* 116683626: U4 spliceosomal RNA [K14278]
* 116683627: U4 spliceosomal RNA [K14278]
* 116683628: U4 spliceosomal RNA [K14278]
* 116683629: U4 spliceosomal RNA [K14278]
* 116683630: U4 spliceosomal RNA [K14278]
* 116683631: U4 spliceosomal RNA [K14278]
* 116683632: U4 spliceosomal RNA [K14278]
* 116683633: U4 spliceosomal RNA [K14278]
* 116683634: U4 spliceosomal RNA [K14278]
* 116683635: U4 spliceosomal RNA [K14278]
* 116683636: U4 spliceosomal RNA [K14278]
* 116683637: U4 spliceosomal RNA [K14278]
* 116683638: U4 spliceosomal RNA [K14278]
* 116683639: U4 spliceosomal RNA [K14278]
* 116683640: U4 spliceosomal RNA [K14278]
* 116683641: U4 spliceosomal RNA [K14278]
* 116683642: U4 spliceosomal RNA [K14278]
* 116683643: U4 spliceosomal RNA [K14278]
* 116683644: U4 spliceosomal RNA [K14278]
* 116683645: U4 spliceosomal RNA [K14278]
* 116683646: U4 spliceosomal RNA [K14278]
* 116683647: U4 spliceosomal RNA [K14278]
* 116683648: U4 spliceosomal RNA [K14278]
* 116683649: U4 spliceosomal RNA [K14278]
* 116683650: U4 spliceosomal RNA [K14278]
* 116683652: U4 spliceosomal RNA [K14278]
* 116683653: U4 spliceosomal RNA [K14278]
* 116683654: U4 spliceosomal RNA [K14278]
* 116683655: U4 spliceosomal RNA [K14278]
* 116683656: U4 spliceosomal RNA [K14278]
* 116683657: U4 spliceosomal RNA [K14278]
* 116683658: U4 spliceosomal RNA [K14278]
* 116683659: U4 spliceosomal RNA [K14278]
* 116683660: U4 spliceosomal RNA [K14278]
* 116683661: U4 spliceosomal RNA [K14278]
* 116683662: U4 spliceosomal RNA [K14278]
* 116683663: U4 spliceosomal RNA [K14278]
* 116683664: U4 spliceosomal RNA [K14278]
* 116683665: U4 spliceosomal RNA [K14278]
* 116683666: U4 spliceosomal RNA [K14278]
* 116683667: U4 spliceosomal RNA [K14278]
* 116683668: U4 spliceosomal RNA [K14278]
* 116683669: U4 spliceosomal RNA [K14278]
* 116683671: U4 spliceosomal RNA [K14278]
* 116683672: U4 spliceosomal RNA [K14278]
* 116683673: U4 spliceosomal RNA [K14278]
* 116683674: U4 spliceosomal RNA [K14278]
* 116683675: U4 spliceosomal RNA [K14278]
* 116683676: U4 spliceosomal RNA [K14278]
* 116683677: U4 spliceosomal RNA [K14278]
* 116683678: U4 spliceosomal RNA [K14278]
* 116683679: U4 spliceosomal RNA [K14278]
* 116683680: U4 spliceosomal RNA [K14278]
* 116683681: U4 spliceosomal RNA [K14278]
* 116683682: U4 spliceosomal RNA [K14278]
* 116683683: U4 spliceosomal RNA [K14278]
* 116683684: U4 spliceosomal RNA [K14278]
* 116683685: U4 spliceosomal RNA [K14278]
* 116683687: U4 spliceosomal RNA [K14278]
* 116683688: U4 spliceosomal RNA [K14278]
* 116683689: U4 spliceosomal RNA [K14278]
* 116683690: U4 spliceosomal RNA [K14278]
* 116683691: U4 spliceosomal RNA [K14278]
* 116683692: U4 spliceosomal RNA [K14278]
* 116683693: U4 spliceosomal RNA [K14278]
* 116683694: U4 spliceosomal RNA [K14278]
* 116683695: U4 spliceosomal RNA [K14278]
* 116683696: U4 spliceosomal RNA [K14278]
* 116683697: U4 spliceosomal RNA [K14278]
* 116683698: U4 spliceosomal RNA [K14278]
* 116683699: U4 spliceosomal RNA [K14278]
* 116683700: U4 spliceosomal RNA [K14278]
* 116683701: U4 spliceosomal RNA [K14278]
* 116683852: U5 spliceosomal RNA [K14279]
* 116683865: U5 spliceosomal RNA [K14279]
* 116683866: U5 spliceosomal RNA [K14279]
* 116683914: U2 spliceosomal RNA [K14277]
* 116683915: U5 spliceosomal RNA [K14279]
* 116683916: U5 spliceosomal RNA [K14279]
* 116683922: U2 spliceosomal RNA [K14277]
* 116683923: U5 spliceosomal RNA [K14279]
* 116683924: U5 spliceosomal RNA [K14279]
* 116683925: U5 spliceosomal RNA [K14279]
* 116683941: U5 spliceosomal RNA [K14279]
* 116683978: U5 spliceosomal RNA [K14279]
* 116683992: U5 spliceosomal RNA [K14279]
* 116684056: U5 spliceosomal RNA [K14279]
* 116684126: U5 spliceosomal RNA [K14279]
* 116684174: U5 spliceosomal RNA [K14279]
* 116684599: U5 spliceosomal RNA [K14279]
* 116684637: U6 spliceosomal RNA [K14280]
* 116684638: U6 spliceosomal RNA [K14280]
* 116684639: U6 spliceosomal RNA [K14280]
* 116684640: U6 spliceosomal RNA [K14280]
* 116684641: U6 spliceosomal RNA [K14280]
* 116684642: U6 spliceosomal RNA [K14280]
* 116684643: U6 spliceosomal RNA [K14280]
* 116684645: U6 spliceosomal RNA [K14280]
* 116684646: U6 spliceosomal RNA [K14280]
* 116684647: U6 spliceosomal RNA [K14280]
* 116684648: U6 spliceosomal RNA [K14280]
* 116684711: U5 spliceosomal RNA [K14279]
* 116684843: U5 spliceosomal RNA [K14279]
* 116684891: U5 spliceosomal RNA [K14279]
* 116684893: U5 spliceosomal RNA [K14279]
* 116684928: U5 spliceosomal RNA [K14279]
* 116685044: U2 spliceosomal RNA [K14277]
* 116685045: U5 spliceosomal RNA [K14279]
* 116685062: U2 spliceosomal RNA [K14277]
* 116685063: U2 spliceosomal RNA [K14277]
* 116685064: U5 spliceosomal RNA [K14279]
* 116685065: U5 spliceosomal RNA [K14279]
* 116685097: U5 spliceosomal RNA [K14279]
* 116685098: U5 spliceosomal RNA [K14279]
* 116685509: U5 spliceosomal RNA [K14279]
* 116685552: U2 spliceosomal RNA [K14277]
* 116685553: U5 spliceosomal RNA [K14279]
* 116685554: U2 spliceosomal RNA [K14277]
* 116685555: U5 spliceosomal RNA [K14279]
* sf3a3 (116686252): splicing factor 3A subunit 3 [K12827]
* snrnp200 (116686636): LOW QUALITY PROTEIN: U5 small nuclear ribonucleoprotein 200 kDa helicase [K12854; EC 5.6.2.6]
* snrpa1 (116686792): U2 small nuclear ribonucleoprotein A' [K11092]
* 116686887: U4 spliceosomal RNA [K14278]
* 116686888: U4 spliceosomal RNA [K14278]
* 116686889: U4 spliceosomal RNA [K14278]
* 116686890: U4 spliceosomal RNA [K14278]
* 116686891: U4 spliceosomal RNA [K14278]
* 116686892: U4 spliceosomal RNA [K14278]
* 116686893: U4 spliceosomal RNA [K14278]
* 116686894: U4 spliceosomal RNA [K14278]
* 116686895: U4 spliceosomal RNA [K14278]
* 116686896: U4 spliceosomal RNA [K14278]
* 116686897: U4 spliceosomal RNA [K14278]
* 116686898: U4 spliceosomal RNA [K14278]
* 116686899: U4 spliceosomal RNA [K14278]
* 116686900: U4 spliceosomal RNA [K14278]
* 116686901: U4 spliceosomal RNA [K14278]
* 116686903: U4 spliceosomal RNA [K14278]
* 116686904: U4 spliceosomal RNA [K14278]
* 116686905: U4 spliceosomal RNA [K14278]
* 116686906: U4 spliceosomal RNA [K14278]
* 116686907: U4 spliceosomal RNA [K14278]
* 116686908: U4 spliceosomal RNA [K14278]
* 116686909: U4 spliceosomal RNA [K14278]
* 116686910: U4 spliceosomal RNA [K14278]
* 116686911: U4 spliceosomal RNA [K14278]
* 116686912: U4 spliceosomal RNA [K14278]
* 116686913: U4 spliceosomal RNA [K14278]
* 116686914: U4 spliceosomal RNA [K14278]
* 116686915: U4 spliceosomal RNA [K14278]
* 116686916: U4 spliceosomal RNA [K14278]
* 116686917: U4 spliceosomal RNA [K14278]
* 116686919: U4 spliceosomal RNA [K14278]
* 116686920: U4 spliceosomal RNA [K14278]
* 116686921: U4 spliceosomal RNA [K14278]
* 116686922: U4 spliceosomal RNA [K14278]
* 116686923: U4 spliceosomal RNA [K14278]
* 116686924: U4 spliceosomal RNA [K14278]
* 116686925: U4 spliceosomal RNA [K14278]
* 116686926: U4 spliceosomal RNA [K14278]
* 116687159: U1 spliceosomal RNA [K14276]
* 116687160: U1 spliceosomal RNA [K14276]
* 116687161: U1 spliceosomal RNA [K14276]
* 116687163: U1 spliceosomal RNA [K14276]
* 116687165: U2 spliceosomal RNA [K14277]
* 116687166: U2 spliceosomal RNA [K14277]
* 116687167: U2 spliceosomal RNA [K14277]
* 116687168: U2 spliceosomal RNA [K14277]
* 116687169: U2 spliceosomal RNA [K14277]
* 116687170: U1 spliceosomal RNA [K14276]
* 116687171: U2 spliceosomal RNA [K14277]
* 116687172: U2 spliceosomal RNA [K14277]
* 116687173: U2 spliceosomal RNA [K14277]
* 116687175: U2 spliceosomal RNA [K14277]
* 116687181: U1 spliceosomal RNA [K14276]
* 116687182: U1 spliceosomal RNA [K14276]
* 116687183: U1 spliceosomal RNA [K14276]
* snrpc (116687833): U1 small nuclear ribonucleoprotein C [K11095]
* srsf3a (116688026): serine/arginine-rich splicing factor 3 [K12892]
* ppil1 (116688136): peptidyl-prolyl cis-trans isomerase-like 1 [K12733; EC 5.2.1.8]
* srsf3b (116688145): serine/arginine-rich splicing factor 3 [K12892]
* thoc7 (116688160): THO complex subunit 7 homolog [K13176]
* lsm3 (116688246): U6 snRNA-associated Sm-like protein LSm3 [K12622]
* snrpe (116688289): small nuclear ribonucleoprotein E [K11097]
* 116688711: U2 spliceosomal RNA [K14277]
* 116688714: U5 spliceosomal RNA [K14279]
* 116688715: U5 spliceosomal RNA [K14279]
* 116688723: U2 spliceosomal RNA [K14277]
* usp39 (116688852): U4/U6.U5 tri-snRNP-associated protein 2 isoform X1 [K12847]
* hnrnpk (116688905): heterogeneous nuclear ribonucleoprotein K isoform X1 [K12886]
* snrnp27 (116688957): U4/U6.U5 small nuclear ribonucleoprotein 27 kDa protein isoform X1 [K12846]
* dhx38 (116689238): pre-mRNA-splicing factor ATP-dependent RNA helicase PRP16 isoform X1 [K12815; EC 5.6.2.6]
* thoc5 (116689245): THO complex subunit 5 homolog isoform X1 [K13174]
* sf3a1 (116689911): splicing factor 3A subunit 1 [K12825]
* sf3b1 (116690354): LOW QUALITY PROTEIN: splicing factor 3B subunit 1 [K12828]
* snip1 (116690467): smad nuclear-interacting protein 1 [K13108]
* srsf10a (116690479): serine/arginine-rich splicing factor 10 [K12900]
* prpf3 (116690650): U4/U6 small nuclear ribonucleoprotein Prp3 [K12843]
* hsc70 (116691017): heat shock cognate 71 kDa protein-like [K03283]
* dhx16 (116691378): pre-mRNA-splicing factor ATP-dependent RNA helicase DHX16 [K12813; EC 5.6.2.6]
* rbm8a (116691458): RNA-binding protein 8A isoform X1 [K12876]
* prpf31 (116691513): U4/U6 small nuclear ribonucleoprotein Prp31 [K12844]
* u2af2a (116691543): splicing factor U2AF 65 kDa subunit isoform X1 [K12837]
* ccdc12 (116691561): coiled-coil domain-containing protein 12 [K12871]
* ddx23 (116692309): probable ATP-dependent RNA helicase DDX23 [K12858; EC 5.6.2.7]
* hnrnpa1b (116692369): heterogeneous nuclear ribonucleoprotein A1/A3 [K12741]
* ctnnbl1 (116692502): beta-catenin-like protein 1 [K12864]
* prpf6 (116692545): pre-mRNA-processing factor 6 [K12855]
* srsf6 (116692704): serine/arginine-rich splicing factor 6 [K12893]
* hspa1b (116692861): heat shock 70 kDa protein [K03283]
* gpkow (116692883): G-patch domain and KOW motifs-containing protein isoform X1 [K13101]
* pqbp1 (116692886): polyglutamine-binding protein 1 [K12865]
* bcas2 (116692894): pre-mRNA-splicing factor SPF27 [K12861]
* ppih (116693059): peptidyl-prolyl cis-trans isomerase H [K09567; EC 5.2.1.8]
* snrpg (116693233): small nuclear ribonucleoprotein G [K11099]
* 116693309: U5 spliceosomal RNA [K14279]
* sf3b3 (116693647): splicing factor 3B subunit 3 [K12830]
* prpf18 (116694708): pre-mRNA-splicing factor 18 isoform X1 [K12817]
* 116694846: U4 spliceosomal RNA [K14278]
* 116694847: U4 spliceosomal RNA [K14278]
* 116694848: U4 spliceosomal RNA [K14278]
* 116694849: U4 spliceosomal RNA [K14278]
* lsm4 (116694883): U6 snRNA-associated Sm-like protein LSm4 [K12623]
* cwc25 (116694892): pre-mRNA-splicing factor CWC25 homolog [K28450]
* 116695342: calcium homeostasis endoplasmic reticulum protein [K12841]
* hnrnpm (116695400): heterogeneous nuclear ribonucleoprotein M [K12887]
* lsm7 (116695481): U6 snRNA-associated Sm-like protein LSm7 [K12626]
* cherp (116695600): calcium homeostasis endoplasmic reticulum protein [K12841]
* lsm2 (116695785): U6 snRNA-associated Sm-like protein LSm2 isoform X1 [K12621]
* magoh (116695794): protein mago nashi [K12877]
* 116695920: nuclear cap-binding protein subunit 2 [K12883]
* ncbp1 (116696579): nuclear cap-binding protein subunit 1 isoform X1 [K12882]
* thoc3 (116696584): THO complex subunit 3 [K12880]
* slu7 (116696859): pre-mRNA-splicing factor SLU7 [K12819]
* rbmx (116697060): RNA-binding motif protein, X chromosome isoform X1 [K12885]
* prpf19 (116697099): pre-mRNA-processing factor 19 [K10599; EC 2.3.2.27]
* rbm22 (116697366): pre-mRNA-splicing factor RBM22 [K12872]
* u2af1 (116697796): splicing factor U2AF 35 kDa subunit [K12836]
* hnrnpa3 (116697956): heterogeneous nuclear ribonucleoprotein A3 [K12741]
* plrg1 (116698082): pleiotropic regulator 1 [K12862]
* tra2b (116698262): transformer-2 protein [K12897]
* prpf40a (116698323): pre-mRNA-processing factor 40 homolog A isoform X1 [K12821]
* thoc1 (116698608): THO complex subunit 1 [K12878]
* acin1a (116698826): apoptotic chromatin condensation inducer in the nucleus [K12875]
* 116699058: pre-mRNA-splicing factor ATP-dependent RNA helicase DHX15 [K12820; EC 5.6.2.6]
* prpf38b (116699213): pre-mRNA-splicing factor 38B [K12850]
* hnrnpca (116699325): heterogeneous nuclear ribonucleoprotein C1/C2 [K12884]
* 116699547: splicing factor 3A subunit 2 [K12826]
* 116699560: splicing factor 3A subunit 2 [K12826]
* 116699856: U1 spliceosomal RNA [K14276]
* bud13 (116700018): BUD13 homolog isoform X1 [K13106]
* srsf1b (116700042): serine/arginine-rich splicing factor 1 [K12890]
* ddx5 (116700056): probable ATP-dependent RNA helicase DDX5 [K12823; EC 5.6.2.7]
* hspa8 (116700138): heat shock cognate 70 kDa protein [K03283]
* zmat2 (116700458): zinc finger matrin-type protein 2 [K12848]
* tcerg1b (116700480): transcription elongation regulator 1 isoform X1 [K12824]
* thoc2 (116700587): THO complex subunit 2 [K12879]
* cwc15 (116700639): spliceosome-associated protein CWC15 homolog [K12863]
* zgc:163098 (116700674): U2-associated protein SR140 [K12842]
* ddx46 (116700866): probable ATP-dependent RNA helicase DDX46 [K12811; EC 5.6.2.7]
* txnl4a (116701203): thioredoxin-like protein 4A [K12859]
* snrpd1 (116701263): small nuclear ribonucleoprotein Sm D1 [K11087]
* rp9 (116701326): retinitis pigmentosa 9 protein [K19604]
* tra2a (116701739): transformer-2 protein homolog alpha isoform X1 [K12897]
* snrnp40 (116701748): U5 small nuclear ribonucleoprotein 40 kDa protein [K12857]
* srsf10b (116701891): serine/arginine-rich splicing factor 10 isoform X1 [K12900]
* srsf4 (116702178): serine/arginine-rich splicing factor 4/5/6 [K12893]
* sf3b4 (116702180): splicing factor 3B subunit 4 [K12831]
* ddx5 (116702374): probable ATP-dependent RNA helicase DDX5 isoform X1 [K12823; EC 5.6.2.7]
* ddx42 (116702668): ATP-dependent RNA helicase DDX42 isoform X1 [K12835; EC 5.6.2.7]
* 116702699: splicing factor U2AF 65 kDa subunit [K12837]
* 116702710: THO complex subunit 4 [K12881]
* fus (116702748): RNA-binding protein FUS isoform X1 [K13098]
* 116702985: LOW QUALITY PROTEIN: heat shock 70 kDa protein 1-like [K03283]
* bud31 (116703107): protein BUD31 homolog [K12873]
* srsf2b (116703153): serine/arginine-rich splicing factor 2/8 [K12891]
* eftud2 (116703165): 116 kDa U5 small nuclear ribonucleoprotein component [K12852]
* alyref (116703465): THO complex subunit 4 [K12881]
* wbp11 (116703518): WW domain-binding protein 11 [K12866]
* snrnp70 (116703525): U1 small nuclear ribonucleoprotein 70 kDa [K11093]
* xab2 (116703661): pre-mRNA-splicing factor SYF1 [K12867]
* srsf9 (116703857): serine/arginine-rich splicing factor 9 [K21123]
* snrpd3l (116704663): small nuclear ribonucleoprotein Sm D3 [K11088]
* hnrpkl (116704798): heterogeneous nuclear ribonucleoprotein K [K12886]
* smndc1 (116704982): survival of motor neuron-related-splicing factor 30 [K12839]
* cdc5l (116704996): cell division cycle 5-like protein [K12860]
* sf3b5 (116705114): splicing factor 3B subunit 5 [K12832]
* 116705777: U1 spliceosomal RNA [K14276]
* 116705781: U2 spliceosomal RNA [K14277]
* srsf5b (116706067): serine/arginine-rich splicing factor 4/5/6 [K12893]
* cdc40 (116706160): pre-mRNA-processing factor 17 [K12816]
* hnrnpub (116706168): heterogeneous nuclear ribonucleoprotein U [K12888]
* sf3b6 (116706190): splicing factor 3B subunit 6 [K12833]
* rbm25b (116706205): RNA-binding protein 25 [K12822]
* snw1 (116706480): SNW domain-containing protein 1 isoform X1 [K06063]
* crnkl1 (116706786): crooked neck-like protein 1 [K12869]
* 116706865: U1 spliceosomal RNA [K14276]
* 116706876: U1 spliceosomal RNA [K14276]
* 116706881: U2 spliceosomal RNA [K14277]
* 116706882: U2 spliceosomal RNA [K14277]
* lsm6 (116706991): U6 snRNA-associated Sm-like protein LSm6 [K12625]
* acin1b (116706992): apoptotic chromatin condensation inducer in the nucleus [K12875]
* dhx15 (116707101): pre-mRNA-splicing factor ATP-dependent RNA helicase DHX15-like isoform X1 [K12820; EC 5.6.2.6]
* sf3b2 (116707392): splicing factor 3B subunit 2 isoform X1 [K12829]
* sf1 (116707426): splicing factor 1 isoform X1 [K13095]

This pathway is Spliceosome - Etheostoma spectabile (orangethroat darter).
KEGG pathway esp03040
